A KEGG organism pathway
Organism: Hoyosella subflava (Prokaryotes > Bacteria > Actinomycetota > Hoyosella)
The steps and any description are KEGG's general ones. This genome's genes are matched to them by orthology.

## Reactions
* O-1-Alk-1-enyl-2-acyl-sn-glycero-3-phosphoethanolamine => 1-Alkenyl-2-acylglycerol. O-1-Alk-1-enyl-2-acyl-sn-glycero-3-phosphoethanolamine + H2O <=> 1-Alkenyl-2-acylglycerol + Ethanolamine phosphate (R07381, EC 3.1.4.3). Catalysed by phospholipase C: AS9A_1033.
* Acylglycerone phosphate => O-Alkylglycerone phosphate. Acylglycerone phosphate + Long-chain alcohol <=> O-Alkylglycerone phosphate + Long-chain acid anion (R04311, EC 2.5.1.26). Catalysed by alkyldihydroxyacetonephosphate synthase: AS9A_1598.

## Compounds on the reference map, across all species
sn-Glycero-3-phosphocholine; Plasmenylcholine; sn-Glycero-3-phosphoethanolamine; 2-Acetyl-1-alkyl-sn-glycero-3-phosphate; 1-Alkyl-sn-glycerol; 1-Alkyl-2-acylglycerol; Acylglycerone phosphate; 1-Alkenyl-2-acylglycerol; O-Alkylglycerone phosphate; 1-Alkyl-2-acetyl-sn-glycerol; 1-Alkyl-sn-glycero-3-phosphate; 1-Organyl-2-lyso-sn-glycero-3-phosphocholine; 1-O-Alkyl-2-acetyl-3-acyl-sn-glycerol; 1-Alkyl-2-acylglycerophosphoethanolamine; 1-(1-Alkenyl)-sn-glycero-3-phosphocholine; 2-Acetyl-1-alkyl-sn-glycero-3-phosphocholine; 1-(1-Alkenyl)-sn-glycero-3-phosphoethanolamine; O-1-Alk-1-enyl-2-acyl-sn-glycero-3-phosphoethanolamine; 1-Radyl-2-acyl-sn-glycero-3-phosphocholine; 2-Acyl-1-alkyl-sn-glycero-3-phosphate; 1-(1-Alkenyl)-sn-glycerol; 1-(1-Alkenyl)-sn-glycero-3-phosphate; 2-Acyl-1-(1-alkenyl)-sn-glycero-3-phosphate; Seminolipid; Galactosyl-1-alkyl-2-acylglycerol

The pathway described above: Ether lipid metabolism - Hoyosella subflava
KEGG pathway asd00565
Class: Metabolism > Lipid metabolism

## Related pathways
* Glycerophospholipid metabolism
